Lysine metabolism in Herbaspirillum autotrophicum IAM 14942
Subsystem of EMBL GEMs Herbaspirillum autotrophicum IAM 14942, a genome-scale metabolic model of Herbaspirillum autotrophicum IAM 14942. It holds 12 reactions and 7 genes.
The model file names no subsystems; reactions are grouped by the subsystem or pathway that their identifiers have in BiGG, VMH, KEGG or MetaCyc, so a group may be only a fragment of its pathway.

1. 2 aminoadipate transaminase (AATA), EC 2.6.1.39
   L-Glutamate + 2 Oxoadipate ⇌ 2-Oxoglutarate + L 2 Aminoadipate  (cytosol)

2. D Lysine2 oxoglutarate aminotransferase (DLYSOXGAT)
   2-Oxoglutarate + D-Lysine ⇌ D-Glutamate + 6-Amino-2-oxohexanoate  (cytosol)
   Genes: WP_050461862.1

3. PPD2CSPp spontaneous cyclization reaction (AOXHEXCYCL)
   6-Amino-2-oxohexanoate ⇌ H2O + Delta1-Piperideine-2-carboxylate  (cytosol)

4. L PipecolateNADP 2 oxidoreductase (1PPDCRc), EC 1.5.1.21
   H+ + Nicotinamide adenine dinucleotide phosphate - reduced + Delta1-Piperideine-2-carboxylate → Nicotinamide adenine dinucleotide phosphate + L-Pipecolate  (cytosol)
   Genes: WP_050461903.1

5. L Pipecolateoxygen 1 6 oxidoreductase (LPCOXc), EC 1.5.3.7
   O2 + L-Pipecolate → H+ + Hydrogen peroxide + 2,3,4,5-Tetrahydropyridine-2-carboxylate  (cytosol)
   Genes: WP_050460882.1

6. AAPSAS (AADSACYCL), EC 1.2.1.31, 1.4.1.18
   H+ + H2O + 2,3,4,5-Tetrahydropyridine-2-carboxylate ⇌ L 2 Aminoadipate 6 semialdehyde  (cytosol)

7. L-aminoadipate-semialdehyde dehydrogenase (NADH) (AASAD3), EC 1.2.1.31
   H2O + Nicotinamide adenine dinucleotide + L 2 Aminoadipate 6 semialdehyde → 2 H+ + Nicotinamide adenine dinucleotide - reduced + L 2 Aminoadipate  (cytosol)
   Genes: WP_050464339.1

8. D Lysinepyruvate aminotransferase (DLYSPYRAT)
   Pyruvate + D-Lysine ⇌ D-Alanine + 6-Amino-2-oxohexanoate  (cytosol)
   Genes: WP_050461862.1

9. Lysine racemase (LYSRC), EC 5.1.1.9
   L-Lysine ⇌ D-Lysine  (cytosol)

10. 2 Oxoadipatelipoamde 2 oxidoreductase decarboxylating and acceptor succinylating (OXOADLR), EC 1.2.4.2
   H+ + 2 Oxoadipate + Lipoamide → CO2 + S-Glutaryldihydrolipoamide  (cytosol)
   Genes: WP_050462007.1

11. Glutaryl CoAdihydrolipoamide S succinyltransferase (GLCOASYNT), EC 2.3.1.61
   Coenzyme A + S-Glutaryldihydrolipoamide → Dihydrolipoamide + Glutaryl-CoA  (cytosol)
   Genes: WP_050462006.1

12. Glutaryl-CoA dehydrogenase (citosol) (GLUTCOADHc), EC 1.3.99.7
   Flavin adenine dinucleotide oxidized + H+ + Glutaryl-CoA → Crotonoyl-CoA + CO2 + Flavin adenine dinucleotide reduced  (cytosol)
   Genes: WP_050460593.1